RNA polymerase in Afipia carboxidovorans OM5

Genome GCF_000218565.1 (Alphaproteobacteria); 7 of 16 orthologous groups present.

- RpoA, DNA-directed RNA polymerase, alpha subunit/40 kD subunit (COG0202): OCA5_RS11585 (WP_012562858.1, 339 aa)
- RpoB, DNA-directed RNA polymerase, beta subunit/140 kD subunit (COG0085): OCA5_RS11765 (WP_012562820.1, 1377 aa)
- RpoC, DNA-directed RNA polymerase, beta' subunit/160 kD subunit (COG0086): OCA5_RS11760 (WP_012562822.1, 1399 aa)
- RpoD, DNA-directed RNA polymerase, sigma subunit (sigma70/sigma32) (COG0568): OCA5_RS01825 (WP_049766879.1, 388 aa), OCA5_RS04825 (WP_012564279.1, 299 aa), OCA5_RS14225 (WP_012562304.1, 708 aa)
- RpoE, DNA-directed RNA polymerase specialized sigma subunit, sigma24 family (COG1595): OCA5_RS01315 (WP_012561435.1, 236 aa), OCA5_RS02655 (WP_012564737.1, 184 aa), OCA5_RS03630 (WP_012564536.1, 182 aa), OCA5_RS03640 (WP_013912848.1, 267 aa), OCA5_RS05015 (WP_012564240.1, 181 aa), OCA5_RS05950 (WP_012564039.1, 162 aa), OCA5_RS07130 (WP_012563790.1, 183 aa), OCA5_RS15135 (WP_012562109.1, 291 aa), OCA5_RS17885 (WP_013913453.1, 184 aa)
- RpoN, DNA-directed RNA polymerase specialized sigma subunit, sigma54 homolog (COG1508): OCA5_RS00375 (WP_012561636.1, 549 aa)
- RpoZ, DNA-directed RNA polymerase, subunit K/omega (COG1758): OCA5_RS10955 (WP_012562989.1, 130 aa)
Not found in this genome: RpoE (COG3343), RpoEps (COG5503), RpoF (COG1460), FliA (COG1191), RPB5 (COG2012), RPB7 (COG1095), RPB9 (COG1594), RPB11 (COG1761), RPC10 (COG1996)
